Organism: Zostera marina
Source: MapMan bin assignment (PLAZA 5.0)

Genes assigned to this bin (1):
- Zosma07g00920

MapMan bin: Cell cycle organisation > organelle division > plastid division > peptidoglycan system > UDP-N-acetylmuramic acid pentapeptide formation > enzyme MurF
Identifier: 13.6.1.8.2.4
Parent bin: Cell cycle organisation > organelle division > plastid division > peptidoglycan system > UDP-N-acetylmuramic acid pentapeptide formation
